Organism: Paenimyroides ummariense. Proteins placed by automatic annotation (unreviewed entries).

Member: dTDP-4-dehydrorhamnose 3,5-epimerase (EC 5.1.3.13). Genes: SAMN05421741_11719 (A0A1I5DT16)
  dTDP-4-dehydro-6-deoxy-alpha-D-glucose = dTDP-4-dehydro-beta-L-rhamnose [RHEA:16969]
Member: dTDP-4-dehydrorhamnose reductase (EC 1.1.1.133). Genes: SAMN05421741_11720 (A0A1I5DT51)
  dTDP-beta-L-rhamnose + NADP(+) = dTDP-4-dehydro-beta-L-rhamnose + NADPH + H(+) [RHEA:21796]

Pathway: dTDP-L-rhamnose biosynthesis (carbohydrate biosynthesis) in Paenimyroides ummariense.
